Organism: Pseudomonas protegens Pf-5. Proteins placed by automatic annotation (unreviewed entries).

Sub-pathway: (S)-allantoin from urate
Step 3 of 3: 2-oxo-4-hydroxy-4-carboxy-5-ureidoimidazoline decarboxylase (EC 4.1.1.97). Genes: uraD (PFL_4367, Q4K8H4)
  5-hydroxy-2-oxo-4-ureido-2,5-dihydro-1H-imidazole-5-carboxylate + H(+) = (S)-allantoin + CO2 [RHEA:26301]

Pathway: urate degradation (purine metabolism) in Pseudomonas protegens Pf-5.
